Tetrahydrofolate interconversion in Amycolatopsis vastitatis

Class: One-carbon metabolism. Proteins placed by automatic annotation (unreviewed entries).

Member: glycine hydroxymethyltransferase (EC 2.1.2.1). Genes: glyA (CF165_29530, A0A229SZG1), glyA (CF165_14580, A0A229TA43), glyA (CF165_05505, A0A229TGY6)
  (6R)-5,10-methylene-5,6,7,8-tetrahydrofolate + glycine + H2O = (6S)-5,6,7,8-tetrahydrofolate + L-serine [RHEA:15481]
Member: methylenetetrahydrofolate reductase (NADH) (EC 1.5.1.54); methylenetetrahydrofolate reductase [NAD(P)H] (EC 1.5.1.20). Genes: metF (CF165_37975, A0A229SRN8)
  (6S)-5-methyl-5,6,7,8-tetrahydrofolate + NAD(+) = (6R)-5,10-methylene-5,6,7,8-tetrahydrofolate + NADH + H(+) [RHEA:19821]
Member: methenyltetrahydrofolate cyclohydrolase (EC 3.5.4.9); methylenetetrahydrofolate dehydrogenase (NADP(+)) (EC 1.5.1.5). Genes: folD (CF165_19160, A0A229T7S0)
  (6R)-5,10-methenyltetrahydrofolate + H2O = (6R)-10-formyltetrahydrofolate + H(+) [RHEA:23700]
  (6R)-5,10-methylene-5,6,7,8-tetrahydrofolate + NADP(+) = (6R)-5,10-methenyltetrahydrofolate + NADPH [RHEA:22812]
